Organism: Xylaria grammica. Proteins placed by automatic annotation (unreviewed entries).

Member: succinate-semialdehyde dehydrogenase (NAD(+)) (EC 1.2.1.24); succinate-semialdehyde dehydrogenase [NAD(P)(+)] (EC 1.2.1.16); succinate-semialdehyde dehydrogenase (NADP(+)) (EC 1.2.1.79). Genes: EKO27_g6757 (A0A439D282)
  succinate semialdehyde + NAD(+) + H2O = succinate + NADH + 2 H(+) [RHEA:13217]
  succinate semialdehyde + NADP(+) + H2O = succinate + NADPH + 2 H(+) [RHEA:13213]

Pathway: 4-aminobutanoate degradation (amino-acid degradation) in Xylaria grammica.
